A KEGG organism pathway
Organism: Crassaminicella thermophila (Prokaryotes > Bacteria > Clostridia > Crassaminicella)
The steps and any description are KEGG's general ones. This genome's genes are matched to them by orthology.

[Reaction sequence 1]
(1) L-Aspartate => 4-Phospho-L-aspartate. ATP + L-Aspartate <=> ADP + 4-Phospho-L-aspartate (R00480, EC 2.7.2.4). Catalysed by aspartate kinase: FQB35_01025, FQB35_02720, dapG (FQB35_07445).
(2) 4-Phospho-L-aspartate => L-Aspartate 4-semialdehyde. L-Aspartate 4-semialdehyde + Orthophosphate + NADP+ <=> 4-Phospho-L-aspartate + NADPH + H+ (R02291, EC 1.2.1.11). Catalysed by aspartate-semialdehyde dehydrogenase: FQB35_09440.
(3) L-Aspartate 4-semialdehyde <=> L-Homoserine. L-Homoserine + NAD+ <=> L-Aspartate 4-semialdehyde + NADH + H+ (R01773, EC 1.1.1.3). Catalysed by homoserine dehydrogenase: FQB35_05325. Alternatively: L-Homoserine + NADP+ <=> L-Aspartate 4-semialdehyde + NADPH + H+ (R01775, EC 1.1.1.3). Catalysed by homoserine dehydrogenase: FQB35_05325.
(4) L-Homoserine => O-Phospho-L-homoserine. ATP + L-Homoserine <=> ADP + O-Phospho-L-homoserine (R01771, EC 2.7.1.39). Catalysed by homoserine kinase: FQB35_01455.
(5) O-Phospho-L-homoserine => L-Threonine. O-Phospho-L-homoserine + H2O <=> L-Threonine + Orthophosphate (R01466, EC 4.2.3.1). Catalysed by threonine synthase: FQB35_03705.

[Reaction sequence 2]
(1) Glycine + Lipoylprotein <=> [Protein]-S8-aminomethyldihydrolipoyllysine + CO2 (R03425, EC 1.4.4.2). Catalysed by glycine cleavage system P protein (glycine dehydrogenase) subunit 1: FQB35_05345, FQB35_14900; glycine cleavage system P protein (glycine dehydrogenase) subunit 2: FQB35_05350, FQB35_14895.
(2) [Protein]-S8-aminomethyldihydrolipoyllysine + Tetrahydrofolate <=> Dihydrolipoylprotein + 5,10-Methylenetetrahydrofolate + Ammonia (R04125, EC 2.1.2.10). Catalysed by glycine cleavage system T protein (aminomethyltransferase): gcvT (FQB35_14910).
(3) Dihydrolipoylprotein => Lipoylprotein. Dihydrolipoylprotein + NAD+ <=> Lipoylprotein + NADH + H+ (R03815, EC 1.8.1.4). Catalysed by dihydrolipoyl dehydrogenase: lpdA (FQB35_02735), FQB35_12375.
(4) From the substrate of step 2: Glycine + Tetrahydrofolate => Ammonia + 5,10-Methylenetetrahydrofolate. Glycine + Tetrahydrofolate + NAD+ <=> 5,10-Methylenetetrahydrofolate + Ammonia + CO2 + NADH + H+ (R01221, EC 1.4.1.27). Catalysed by glycine cleavage system P protein (glycine dehydrogenase) subunit 1: FQB35_05345, FQB35_14900; glycine cleavage system P protein (glycine dehydrogenase) subunit 2: FQB35_05350, FQB35_14895; dihydrolipoyl dehydrogenase: lpdA, FQB35_12375; glycine cleavage system T protein (aminomethyltransferase): gcvT; glycine cleavage system H protein: gcvH (FQB35_14905).

[Reaction sequence 3 (genes listed for only part of it)]
(1) 3-Phospho-D-glycerate <=> 3-Phosphonooxypyruvate. 3-Phospho-D-glycerate + NAD+ <=> 3-Phosphonooxypyruvate + NADH + H+ (R01513, EC 1.1.1.95). Catalysed by D-3-phosphoglycerate dehydrogenase / 2-oxoglutarate reductase: FQB35_00350.
(2) 3-Phosphonooxypyruvate <=> O-Phospho-L-serine. Reaction R04173. No gene is listed for this step.
(3) O-Phospho-L-serine => L-Serine. O-Phospho-L-serine + H2O <=> L-Serine + Orthophosphate (R00582, EC 3.1.3.3). Catalysed by phosphoserine phosphatase: FQB35_07235.

[Further reactions]
* Glycine <=> L-Serine. 5,10-Methylenetetrahydrofolate + Glycine + H2O <=> Tetrahydrofolate + L-Serine (R00945, EC 2.1.2.1). Catalysed by glycine hydroxymethyltransferase: FQB35_06675.
* L-Serine => Pyruvate. L-Serine <=> Pyruvate + Ammonia (R00220, EC 4.3.1.17). Catalysed by L-serine dehydratase: sdaAB (FQB35_11515), sdaAA (FQB35_11520).
* L-Threonine <=> Glycine. L-Threonine <=> Glycine + Acetaldehyde (R00751, EC 4.1.2.48). Catalysed by threonine aldolase: FQB35_04790.
* Glycine <=> L-2-Amino-3-oxobutanoic acid. Acetyl-CoA + Glycine <=> CoA + L-2-Amino-3-oxobutanoic acid (R00371, EC 2.3.1.29). Catalysed by glycine C-acetyltransferase: FQB35_05105, FQB35_14050.
* Glycine <=> L-Allothreonine. L-Allothreonine <=> Glycine + Acetaldehyde (R06171, EC 4.1.2.48). Catalysed by threonine aldolase: FQB35_04790.
* D-Serine <=> Pyruvate. D-Serine <=> Pyruvate + Ammonia (R00221, EC 4.3.1.18). Catalysed by D-serine dehydratase: FQB35_04795.
* L-Serine => Phosphatidylserine. CDP-diacylglycerol + L-Serine <=> CMP + Phosphatidylserine (R01800, EC 2.7.8.8). Catalysed by CDP-diacylglycerol---serine O-phosphatidyltransferase: pssA (FQB35_04890).
* L-Serine => L-Tryptophan. L-Serine + Indoleglycerol phosphate <=> L-Tryptophan + D-Glyceraldehyde 3-phosphate + H2O (R02722, EC 4.2.1.20). Catalysed by tryptophan synthase alpha chain: FQB35_04940; tryptophan synthase beta chain: trpB (FQB35_04935).
* 2-Phospho-D-glycerate <=> 3-Phospho-D-glycerate (R01518, EC 5.4.2.12). Catalysed by 2,3-bisphosphoglycerate-independent phosphoglycerate mutase: FQB35_02845; 2,3-bisphosphoglycerate-independent phosphoglycerate mutase: FQB35_13095.

[Other genes on the map]
* FQB35_12120: class I SAM-dependent methyltransferase

Name of this pathway: Glycine, serine and threonine metabolism - Crassaminicella thermophila
KEGG pathway crs00260
Class: Metabolism > Amino acid metabolism

[Modules complete in this genome]
* Threonine biosynthesis, aspartate => homoserine => threonine (M00018)
* Glycine cleavage system (M00621)
